Pentose phosphate pathway in Roseburia intestinalis ERR1022474
Subsystem of AGORA2 Roseburia intestinalis ERR1022474, a genome-scale metabolic model of Roseburia intestinalis ERR1022474, version 2.01. It holds 16 reactions and 17 genes.

1. 2-dehydro-3-deoxy-phosphogluconate aldolase, EC 4.1.2.14
   2-Dehydro-3-deoxy-D-gluconate 6-phosphate => Glyceraldehyde 3-phosphate + Pyruvate  (cytosol)

2. Transaldolase, EC 2.2.1.2
   Glyceraldehyde 3-phosphate + Sedoheptulose 7-phosphate <=> D-Erythrose 4-phosphate + D-Fructose 6-phosphate  (cytosol)
   Genes: ERR1022474.contigs.RAST.CDS.425

3. Sedoheptulose 1,7-bisphosphate D-glyceraldehyde-3-phosphate-lyase, EC 4.1.2.13
   Sedoheptulose 1,7-bisphosphate <=> Dihydroxyacetone phosphate + D-Erythrose 4-phosphate  (cytosol)
   Genes: ERR1022474.contigs.RAST.CDS.2002

4. Transketolase, EC 2.2.1.1
   D-Erythrose 4-phosphate + D-xylulose 5-phosphate(2-) <=> D-Fructose 6-phosphate + Glyceraldehyde 3-phosphate  (cytosol)
   Genes: (ERR1022474.contigs.RAST.CDS.427 or ERR1022474.contigs.RAST.CDS.3267) or (ERR1022474.contigs.RAST.CDS.426 or ERR1022474.contigs.RAST.CDS.3268)

5. Transketolase, EC 2.2.1.1
   alpha-D-Ribose 5-phosphate + D-xylulose 5-phosphate(2-) <=> Glyceraldehyde 3-phosphate + Sedoheptulose 7-phosphate  (cytosol)
   Genes: (ERR1022474.contigs.RAST.CDS.3267 or ERR1022474.contigs.RAST.CDS.427) or (ERR1022474.contigs.RAST.CDS.426 or ERR1022474.contigs.RAST.CDS.3268)

6. ATPSedoheptulose 7-phosphate 1-phosphotransferase, EC 2.7.1.11
   ATP + Sedoheptulose 7-phosphate => ADP + H+ + Sedoheptulose 1,7-bisphosphate  (cytosol)
   Genes: ERR1022474.contigs.RAST.CDS.1158 or ERR1022474.contigs.RAST.CDS.3947 or ERR1022474.contigs.RAST.CDS.695

7. 6-Phosphogluconolactonase, EC 3.1.1.31
   6-phospho-D-glucono-1,5-lactone + H2O => 6-Phospho-D-gluconate + H+  (cytosol)
   Genes: ERR1022474.contigs.RAST.CDS.2604

8. Phosphopentomutase, EC 5.4.2.-, 5.4.2.2, 5.4.2.7
   alpha-D-Ribose 1-phosphate <=> alpha-D-Ribose 5-phosphate  (cytosol)
   Genes: ERR1022474.contigs.RAST.CDS.2171

9. Phosphoribosylpyrophosphate Synthetase, EC 2.7.6.1
   ATP + alpha-D-Ribose 5-phosphate <=> AMP + H+ + 5-Phospho-alpha-D-ribose 1-diphosphate  (cytosol)
   Genes: ERR1022474.contigs.RAST.CDS.2851

10. Ribose-5-Phosphate Isomerase, EC 5.3.1.6
   alpha-D-Ribose 5-phosphate <=> D-ribulose 5-phosphate(2-)  (cytosol)
   Genes: ERR1022474.contigs.RAST.CDS.1406

11. Ribulose 5-Phosphate 3-Epimerase, EC 5.1.3.1
   D-ribulose 5-phosphate(2-) <=> D-xylulose 5-phosphate(2-)  (cytosol)
   Genes: ERR1022474.contigs.RAST.CDS.1415

12. D-Xylulose 5-phosphate D-glyceraldehyde-3-phosphate-lyase, EC 4.1.2.22
   phosphate + D-xylulose 5-phosphate(2-) => Acetyl phosphate + Glyceraldehyde 3-phosphate + H2O  (cytosol)
   Genes: ERR1022474.contigs.RAST.CDS.1111

13. D-Ribulokinase, EC 2.7.1.47
   ATP + D-ribulose => ADP + H+ + D-ribulose 5-phosphate(2-)  (cytosol)
   Genes: ERR1022474.contigs.RAST.CDS.423

14. L-ribulokinase (L-ribulose), EC 2.7.1.16
   ATP + L-Ribulose => ADP + H+ + L-Ribulose 5-phosphate  (cytosol)
   Genes: ERR1022474.contigs.RAST.CDS.423

15. Xylulokinase, EC 2.7.1.17
   ATP + D-xylulose => ADP + H+ + D-xylulose 5-phosphate(2-)  (cytosol)
   Genes: ERR1022474.contigs.RAST.CDS.3413

16. 2-Deoxy-D-Ribose 1-Phosphate 1, 5-Phosphomutase Ec:5.4.2.7
   2-Deoxy-D-ribose 1-phosphate <=> 2-deoxy-D-ribose 5-phosphate(2-)  (cytosol)
   Genes: ERR1022474.contigs.RAST.CDS.2171

Genes: ERR1022474.contigs.RAST.CDS.2002, ERR1022474.contigs.RAST.CDS.1158, ERR1022474.contigs.RAST.CDS.3947, ERR1022474.contigs.RAST.CDS.695, ERR1022474.contigs.RAST.CDS.2604, ERR1022474.contigs.RAST.CDS.2171, ERR1022474.contigs.RAST.CDS.2851, ERR1022474.contigs.RAST.CDS.423, ERR1022474.contigs.RAST.CDS.1415, ERR1022474.contigs.RAST.CDS.1406, ERR1022474.contigs.RAST.CDS.425, ERR1022474.contigs.RAST.CDS.3267, ERR1022474.contigs.RAST.CDS.427, ERR1022474.contigs.RAST.CDS.426, ERR1022474.contigs.RAST.CDS.3268, ERR1022474.contigs.RAST.CDS.1111, ERR1022474.contigs.RAST.CDS.3413